CMP-3-deoxy-D-manno-octulosonate biosynthesis in Pseudoalteromonas ulvae

Class: Nucleotide-sugar biosynthesis. Proteins placed by automatic annotation (unreviewed entries).

Sub-pathway: CMP-3-deoxy-D-manno-octulosonate from 3-deoxy-D-manno-octulosonate and CTP
Step 1 of 1: 3-deoxy-manno-octulosonate cytidylyltransferase (EC 2.7.7.38). Genes: kdsB (B1199_15115, A0A244CM56)
  3-deoxy-alpha-D-manno-oct-2-ulosonate + CTP = CMP-3-deoxy-beta-D-manno-octulosonate + diphosphate [RHEA:23448]
